One subsystem of Gut microbiome atlas model msp_0667, a genome-scale metabolic model of unclassified Prevotellaceae (metagenomic species pangenome msp_0667): 154 reactions.
The model file names no subsystems; reactions are grouped by the subsystem or pathway that their identifiers have in BiGG, VMH, KEGG or MetaCyc, so a group may be only a fragment of its pathway.

- 2 Cytochrome c2+ [cytosol] + 2 H+ [extracellular] + H2O2 [extracellular] → 2 Cytochrome c3+ [cytosol] + 2 H2O [extracellular]. cytochrome-c peroxidase (EC 1.11.1.5), no gene assigned.
- Cl- [boundary] ⇌ Cl- [cytosol]. t_Cl, no gene assigned.
- Sulfate [boundary] ⇌ Sulfate [cytosol]. t_Sulfate, no gene assigned.
- Cu2+ [boundary] ⇌ Cu2+ [cytosol]. t_Cu2+, no gene assigned.
- Mg [boundary] ⇌ Mg [cytosol]. t_Mg, no gene assigned.
- Ca2+ [boundary] ⇌ Ca2+ [cytosol]. t_Ca2+, no gene assigned.
- NH3 [boundary] ⇌ NH3 [cytosol]. t_NH3, no gene assigned.
- H2O [boundary] ⇌ H2O [cytosol]. t_H2O, no gene assigned.
- Biomass [boundary] ⇌ Biomass [cytosol]. t_Biomass, no gene assigned.
- Butyrate [boundary] ⇌ Butyrate [cytosol]. t_Butyrate, no gene assigned.
- D-Lactate [boundary] ⇌ D-Lactate [cytosol]. t_D-Lactate, no gene assigned.
- Ethanol [boundary] ⇌ Ethanol [cytosol]. t_Ethanol, no gene assigned.
- Formate [boundary] ⇌ Formate [cytosol]. t_Formate, no gene assigned.
- H2 [boundary] ⇌ H2 [cytosol]. t_H2, no gene assigned.
- Phosphate [boundary] ⇌ Phosphate [cytosol]. t_Phosphate, no gene assigned.
- Propionate [boundary] ⇌ Propionate [cytosol]. t_Propionate, no gene assigned.
- O2 [boundary] ⇌ O2 [cytosol]. t_O2, no gene assigned.
- D-Glucose [boundary] ⇌ D-Glucose [cytosol]. t_D-Glucose, no gene assigned.
- CO2 [boundary] ⇌ CO2 [cytosol]. t_CO2, no gene assigned.
- Acetate [boundary] ⇌ Acetate [cytosol]. t_Acetate, no gene assigned.
- Succinate [boundary] ⇌ Succinate [cytosol]. t_Succinate, no gene assigned.
- H2S [boundary] ⇌ H2S [cytosol]. t_H2S, no gene assigned.
- Fe2+ [boundary] ⇌ Fe2+ [cytosol]. t_Fe2, no gene assigned.
- fe3 [boundary] ⇌ fe3 [cytosol]. t_fe3, no gene assigned.
- Acetaldehyde [boundary] ⇌ Acetaldehyde [cytosol]. t_Acetaldehyde, no gene assigned.
- Adenosine [boundary] ⇌ Adenosine [cytosol]. t_Adenosine, no gene assigned.
- AMP [boundary] ⇌ AMP [cytosol]. t_AMP, no gene assigned.
- Amylotriose [boundary] ⇌ Amylotriose [cytosol]. t_Amylotriose, no gene assigned.
- BIOT [boundary] ⇌ BIOT [cytosol]. t_BIOT, no gene assigned.
- Choline [boundary] ⇌ Choline [cytosol]. t_Choline, no gene assigned.
- Cytidine [boundary] ⇌ Cytidine [cytosol]. t_Cytidine, no gene assigned.
- Cytosine [boundary] ⇌ Cytosine [cytosol]. t_Cytosine, no gene assigned.
- D-Alanine [boundary] ⇌ D-Alanine [cytosol]. t_DAlanine, no gene assigned.
- Deoxyadenosine [boundary] ⇌ Deoxyadenosine [cytosol]. t_Deoxyadenosine, no gene assigned.
- Deoxycytidine [boundary] ⇌ Deoxycytidine [cytosol]. t_Deoxycytidine, no gene assigned.
- Deoxyguanosine [boundary] ⇌ Deoxyguanosine [cytosol]. t_Deoxyguanosine, no gene assigned.
- Deoxyinosine [boundary] ⇌ Deoxyinosine [cytosol]. t_Deoxyinosine, no gene assigned.
- Deoxyuridine [boundary] ⇌ Deoxyuridine [cytosol]. t_Deoxyuridine, no gene assigned.
- D-Ribose [boundary] ⇌ D-Ribose [cytosol]. t_DRibose, no gene assigned.
- D-Serine [boundary] ⇌ D-Serine [cytosol]. t_DSerine, no gene assigned.
- Glycerol [boundary] ⇌ Glycerol [cytosol]. t_Glycerol, no gene assigned.
- GSH [boundary] ⇌ GSH [cytosol]. t_GSH, no gene assigned.
- Guanine [boundary] ⇌ Guanine [cytosol]. t_Guanine, no gene assigned.
- H2S2O3 [boundary] ⇌ H2S2O3 [cytosol]. t_H2S2O3, no gene assigned.
- Heme [boundary] ⇌ Heme [cytosol]. t_Heme, no gene assigned.
- Homocysteine [boundary] ⇌ Homocysteine [cytosol]. t_Homocysteine, no gene assigned.
- HYXN [boundary] ⇌ HYXN [cytosol]. t_HYXN, no gene assigned.
- Inosine [boundary] ⇌ Inosine [cytosol]. t_Inosine, no gene assigned.
- LACT [boundary] ⇌ LACT [cytosol]. t_LACT, no gene assigned.
- L-Alanine [boundary] ⇌ L-Alanine [cytosol]. t_LAlanine, no gene assigned.
- L-Arabinose [boundary] ⇌ L-Arabinose [cytosol]. t_LArabinose, no gene assigned.
- L-Arginine [boundary] ⇌ L-Arginine [cytosol]. t_LArginine, no gene assigned.
- L-Asparagine [boundary] ⇌ L-Asparagine [cytosol]. t_LAsparagine, no gene assigned.
- L-Aspartate [boundary] ⇌ L-Aspartate [cytosol]. t_LAspartate, no gene assigned.
- L-Cysteine [boundary] ⇌ L-Cysteine [cytosol]. t_LCysteine, no gene assigned.
- L-Glutamate [boundary] ⇌ L-Glutamate [cytosol]. t_LGlutamate, no gene assigned.
- L-Glutamine [boundary] ⇌ L-Glutamine [cytosol]. t_LGlutamine, no gene assigned.
- L-Histidine [boundary] ⇌ L-Histidine [cytosol]. t_LHistidine, no gene assigned.
- L-Inositol [boundary] ⇌ L-Inositol [cytosol]. t_LInositol, no gene assigned.
- L-Isoleucine [boundary] ⇌ L-Isoleucine [cytosol]. t_LIsoleucine, no gene assigned.
- L-Leucine [boundary] ⇌ L-Leucine [cytosol]. t_LLeucine, no gene assigned.
- L-Lysine [boundary] ⇌ L-Lysine [cytosol]. t_LLysine, no gene assigned.
- L-Methionine [boundary] ⇌ L-Methionine [cytosol]. t_LMethionine, no gene assigned.
- L-Phenylalanine [boundary] ⇌ L-Phenylalanine [cytosol]. t_LPhenylalanine, no gene assigned.
- L-Threonine [boundary] ⇌ L-Threonine [cytosol]. t_LThreonine, no gene assigned.
- L-Tryptophan [boundary] ⇌ L-Tryptophan [cytosol]. t_LTryptophan, no gene assigned.
- L-Tyrosine [boundary] ⇌ L-Tyrosine [cytosol]. t_LTyrosine, no gene assigned.
- L-Valine [boundary] ⇌ L-Valine [cytosol]. t_LValine, no gene assigned.
- Maltose [boundary] ⇌ Maltose [cytosol]. t_Maltose, no gene assigned.
- Niacin [boundary] ⇌ Niacin [cytosol]. t_Niacin, no gene assigned.
- Ornithine [boundary] ⇌ Ornithine [cytosol]. t_Ornithine, no gene assigned.
- PPi [boundary] ⇌ PPi [cytosol]. t_PPi, no gene assigned.
- XAN [boundary] ⇌ XAN [cytosol]. t_XAN, no gene assigned.
- 1,3-Propanediol [boundary] ⇌ 1,3-Propanediol [cytosol]. t_1,3Propanediol, no gene assigned.
- 5'-Deoxyadenosine [boundary] ⇌ 5'-Deoxyadenosine [cytosol]. t_5Deoxyadenosine, no gene assigned.
- Acetoacetate [boundary] ⇌ Acetoacetate [cytosol]. t_Acetoacetate, no gene assigned.
- BET [boundary] ⇌ BET [cytosol]. t_BET, no gene assigned.
- Calomide [boundary] ⇌ Calomide [cytosol]. t_Calomide, no gene assigned.
- Cbl [boundary] ⇌ Cbl [cytosol]. t_Cbl, no gene assigned.
- Cys-Gly [boundary] ⇌ Cys-Gly [cytosol]. t_CysGly, no gene assigned.
- Glycine [boundary] ⇌ Glycine [cytosol]. t_Glycine, no gene assigned.
- Glycolaldehyde [boundary] ⇌ Glycolaldehyde [cytosol]. t_Glycolaldehyde, no gene assigned.
- L-Proline [boundary] ⇌ L-Proline [cytosol]. t_LProline, no gene assigned.
- Maltohexaose [boundary] ⇌ Maltohexaose [cytosol]. t_Maltohexaose, no gene assigned.
- Methanol [boundary] ⇌ Methanol [cytosol]. t_Methanol, no gene assigned.
- N-Acetyl-D-glucosamine [boundary] ⇌ N-Acetyl-D-glucosamine [cytosol]. t_NAcetylDglucosamine, no gene assigned.
- Putrescine [boundary] ⇌ Putrescine [cytosol]. t_Putrescine, no gene assigned.
- Pyridoxal [boundary] ⇌ Pyridoxal [cytosol]. t_Pyridoxal, no gene assigned.
- Riboflavin [boundary] ⇌ Riboflavin [cytosol]. t_Riboflavin, no gene assigned.
- Sorbitol [boundary] ⇌ Sorbitol [cytosol]. t_Sorbitol, no gene assigned.
- Spermidine [boundary] ⇌ Spermidine [cytosol]. t_Spermidine, no gene assigned.
- Sucrose [boundary] ⇌ Sucrose [cytosol]. t_Sucrose, no gene assigned.
- Thiamin [boundary] ⇌ Thiamin [cytosol]. t_Thiamin, no gene assigned.
- Thyminose [boundary] ⇌ Thyminose [cytosol]. t_Thyminose, no gene assigned.
- Uracil [boundary] ⇌ Uracil [cytosol]. t_Uracil, no gene assigned.
- Uridine [boundary] ⇌ Uridine [cytosol]. t_Uridine, no gene assigned.
- Mn2+ [boundary] ⇌ Mn2+ [cytosol]. t_Mn2+, no gene assigned.
- Fumarate [boundary] ⇌ Fumarate [cytosol]. t_Fumarate, no gene assigned.
- Oxidized glutathione [boundary] ⇌ Oxidized glutathione [cytosol]. t_Oxidized glutathione, no gene assigned.
- Adenine [boundary] ⇌ Adenine [cytosol]. t_Adenine, no gene assigned.
- Nicotinamide [boundary] ⇌ Nicotinamide [cytosol]. t_Nicotinamide, no gene assigned.
- Co2+ [boundary] ⇌ Co2+ [cytosol]. t_Co2+, no gene assigned.
- D-Glutamate [boundary] ⇌ D-Glutamate [cytosol]. t_D-Glutamate, no gene assigned.
- Nitrate [boundary] ⇌ Nitrate [cytosol]. t_Nitrate, no gene assigned.
- Chorismate [boundary] ⇌ Chorismate [cytosol]. t_Chorismate, no gene assigned.
- Folate [boundary] ⇌ Folate [cytosol]. t_Folate, no gene assigned.
- N-Acetyl-D-mannosamine [boundary] ⇌ N-Acetyl-D-mannosamine [cytosol]. t_N-Acetyl-D-mannosamine, no gene assigned.
- Siroheme [boundary] ⇌ Siroheme [cytosol]. t_Siroheme, no gene assigned.
- Selenate [boundary] ⇌ Selenate [cytosol]. t_Selenate, no gene assigned.
- Menaquinone 7 [boundary] ⇌ Menaquinone 7 [cytosol]. t_Menaquinone 7, no gene assigned.
- NADH [cytosol] + 5 H+ [cytosol] + Menaquinone 7 [cytosol] → NAD [cytosol] + mql7 [cytosol] + 4 H+ [extracellularC]. NADH dehydrogenase (menaquinone-7 & 4 protons) (EC 1.6.5.3), no gene assigned.
- NADH [cytosol] + 3 H+ [cytosol] + Menaquinone 7 [cytosol] → NAD [cytosol] + mql7 [cytosol] + 2 H+ [extracellularC]. NADH dehydrogenase (Menaquinone 7 & 2 protons), no gene assigned.
- 2-Demethylmenaquinone 8 [boundary] ⇌ 2-Demethylmenaquinone 8 [cytosol]. t_2-Demethylmenaquinone 8, no gene assigned.
- NADH [cytosol] + 2-Demethylmenaquinone 8 [cytosol] + H+ [extracellularC] → NAD [cytosol] + 2-Demethylmenaquinol 8 [cytosol]. NADH dehydrogenase (demethylmenaquinone-8 & 3 protons) (periplasm) (EC 1.6.5.3), no gene assigned.
- NADH [cytosol] + 3.8 H+ [cytosol] + 2-Demethylmenaquinone 8 [cytosol] → NAD [cytosol] + 2-Demethylmenaquinol 8 [cytosol] + 2.8 H+ [extracellularC]. NADH dehydrogenase (demethylmenaquinone-8 & 2.8 protons) (EC 1.6.5.3), no gene assigned.
- Menaquinone 8 [boundary] ⇌ Menaquinone 8 [cytosol]. t_Menaquinone 8, no gene assigned.
- NADH [cytosol] + 4 H+ [cytosol] + Menaquinone 8 [cytosol] → NAD [cytosol] + Menaquinol 8 [cytosol] + 3 H+ [extracellularC]. NADH dehydrogenase (menaquinone-8 & 3 protons) (periplasm) (EC 1.6.5.3), no gene assigned.
- NADH [cytosol] + 3 H+ [cytosol] + Menaquinone 8 [cytosol] → NAD [cytosol] + Menaquinol 8 [cytosol] + 2 H+ [extracellularC]. NADH dehydrogenase (menaquinone-8 & 2 protons) (EC 1.6.5.3), no gene assigned.
- Ubiquinone-8 [boundary] ⇌ Ubiquinone-8 [cytosol]. t_Ubiquinone-8, no gene assigned.
- 2-Oxobutyrate [boundary] ⇌ 2-Oxobutyrate [cytosol]. t_2-Oxobutyrate, no gene assigned.
- 3MOP [boundary] ⇌ 3MOP [cytosol]. t_3MOP, no gene assigned.
- ABEE [boundary] ⇌ ABEE [cytosol]. t_ABEE, no gene assigned.
- Neu5Ac [boundary] ⇌ Neu5Ac [cytosol]. t_Neu5Ac, no gene assigned.
- Glycerol-3-phosphate [boundary] ⇌ Glycerol-3-phosphate [cytosol]. t_Glycerol-3-phosphate, no gene assigned.
- H+ [boundary] ⇌ H+ [cytosol]. t_H+, no gene assigned.
- indol [boundary] ⇌ indol [cytosol]. t_indol, no gene assigned.
- Nicotinamide ribonucleotide [boundary] ⇌ Nicotinamide ribonucleotide [cytosol]. t_Nicotinamide ribonucleotide, no gene assigned.
- PAN [boundary] ⇌ PAN [cytosol]. t_PAN, no gene assigned.
- Pyridoxal phosphate [boundary] ⇌ Pyridoxal phosphate [cytosol]. t_Pyridoxal phosphate, no gene assigned.
- Zn2+ [boundary] ⇌ Zn2+ [cytosol]. t_Zn2+, no gene assigned.
- 1,2-Diacyl-sn-glycerol dioctadecanoyl [boundary] ⇌ 1,2-Diacyl-sn-glycerol dioctadecanoyl [cytosol]. t_1,2-Diacyl-sn-glycerol dioctadecanoyl, no gene assigned.
- meso-2,6-Diaminopimelate [boundary] ⇌ meso-2,6-Diaminopimelate [cytosol]. t_meso-2,6-Diaminopimelate, no gene assigned.
- L-Serine [boundary] ⇌ L-Serine [cytosol]. t_L-Serine, no gene assigned.
- D-Fructose [boundary] ⇌ D-Fructose [cytosol]. t_D-Fructose, no gene assigned.
- D-Mannose [boundary] ⇌ D-Mannose [cytosol]. t_D-Mannose, no gene assigned.
- Cholesterol [boundary] ⇌ Cholesterol [cytosol]. t_Cholesterol, no gene assigned.
- L-Rhamnose [boundary] ⇌ L-Rhamnose [cytosol]. t_L-Rhamnose, no gene assigned.
- beta D-Galactose [boundary] ⇌ beta D-Galactose [cytosol]. t_beta D-Galactose, no gene assigned.
- L-Fucose [boundary] ⇌ L-Fucose [cytosol]. t_L-Fucose, no gene assigned.
- Arabinan [boundary] ⇌ Arabinan [cytosol]. t_Arabinan, no gene assigned.
- Starch [boundary] ⇌ Starch [cytosol]. t_Starch, no gene assigned.
- octanoate [boundary] ⇌ octanoate [cytosol]. t_octanoate, no gene assigned.
- Melibiose [boundary] ⇌ Melibiose [cytosol]. t_Melibiose, no gene assigned.
- Amylose [boundary] ⇌ Amylose [cytosol]. t_Amylose, no gene assigned.
- Melitose [boundary] ⇌ Melitose [cytosol]. t_Raffinose_Melitose, no gene assigned.
- Isovaleric acid [boundary] ⇌ Isovaleric acid [cytosol]. t_Isovaleric_acid, no gene assigned.
- H2O2 [boundary] ⇌ H2O2 [cytosol]. t_H2O2, no gene assigned.
- NO [boundary] ⇌ NO [cytosol]. t_Nitric_oxide, no gene assigned.
- NADH [cytosol] + 4 H+ [cytosol] + Ubiquinone-8 [cytosol] → NAD [cytosol] + Ubiquinol-8 [cytosol] + 3 H+ [extracellularC]. NADH dehydrogenase (ubiquinone-8 & 3 protons) (periplasm) (EC 1.6.5.3), no gene assigned.
- QH2 [cytosol] → Q [cytosol] + 2 H+ [extracellularC]. NADH:ubiquinone oxidoreductase (EC 1.6.5.3, 1.6.99.3), no gene assigned.
- NADH [cytosol] + 5 H+ [cytosol] + Ubiquinone-8 [cytosol] → NAD [cytosol] + Ubiquinol-8 [cytosol] + 4 H+ [extracellularC]. NADH dehydrogenase (ubiquinone-8 & 4 protons) (EC 1.6.5.3), no gene assigned.
- NADH [cytosol] + 5 H+ [cytosol] + methylmenaquinone 7 [cytosol] → NAD [cytosol] + methymenaquinol 7 [cytosol] + 4 H+ [extracellularC]. NADH dehydrogenase (methylmenaquinone-7 & 4 protons) (EC 1.6.5.3), no gene assigned.
- NADH [cytosol] + 4.5 H+ [cytosol] + Ubiquinone-8 [cytosol] → NAD [cytosol] + Ubiquinol-8 [cytosol] + 3.5 H+ [extracellularC]. NADH dehydrogenase (ubiquinone-8 & 3.5 protons) (EC 1.6.5.3), no gene assigned.
- Sulfite [boundary] ⇌ Sulfite [cytosol]. t_Sulfite, no gene assigned.

Subsystem: Transport